# Fatty acid biosynthesis - Sulfurimonas aquatica
KEGG pathway saqt00061
Organism: Sulfurimonas aquatica (Prokaryotes > Bacteria > Campylobacterota > Sulfurimonas)
The steps and any description are KEGG's general ones. This genome's genes are matched to them by orthology.
Class: Metabolism > Lipid metabolism

Fatty acid biosynthesis, initiation (module M00082, partly present):
Step 1: Acetyl-CoA <=> Malonyl-CoA. ATP + Acetyl-CoA + HCO3- <=> ADP + Orthophosphate + Malonyl-CoA (R00742, EC 6.4.1.2). Catalysed by acetyl-CoA carboxylase carboxyl transferase subunit alpha: accA (GJV85_02945); acetyl-CoA carboxylase carboxyl transferase subunit beta: GJV85_07030.
Step 2: Malonyl-CoA => Malonyl-[acyl-carrier protein]. Malonyl-CoA + Acyl-carrier protein <=> CoA + Malonyl-[acyl-carrier protein] (R01626, EC 2.3.1.39). Catalysed by [acyl-carrier-protein] S-malonyltransferase: fabD (GJV85_09060).
Step 3: From the substrate of step 1: Acetyl-CoA => Acetyl-[acyl-carrier protein]. Reaction R01624. No gene is listed for this step.
Step 4: Acetyl-[acyl-carrier protein] + Malonyl-[acyl-carrier protein] => Acetoacetyl-[acp]. Acetyl-[acyl-carrier protein] + Malonyl-[acyl-carrier protein] <=> Acetoacetyl-[acp] + CO2 + Acyl-carrier protein (R04355, EC 2.3.1.179). Catalysed by 3-oxoacyl-[acyl-carrier-protein] synthase II: GJV85_02940.
Alternative to steps 3-4: Acetyl-CoA + Malonyl-[acyl-carrier protein] => Acetoacetyl-[acp]. Acetyl-CoA + Malonyl-[acyl-carrier protein] <=> Acetoacetyl-[acp] + CoA + CO2 (R10707, EC 2.3.1.180). Catalysed by 3-oxoacyl-[acyl-carrier-protein] synthase III: fabH (GJV85_11245).

Further reactions:
Acetoacetyl-[acp] <=> (3R)-3-Hydroxybutanoyl-[acyl-carrier protein]. (3R)-3-Hydroxybutanoyl-[acyl-carrier protein] + NADP+ <=> Acetoacetyl-[acp] + NADPH + H+ (R04533, EC 1.1.1.100). Catalysed by 3-oxoacyl-[acyl-carrier protein] reductase: fabG (GJV85_02930).
(3R)-3-Hydroxybutanoyl-[acyl-carrier protein] <=> But-2-enoyl-[acyl-carrier protein]. (3R)-3-Hydroxybutanoyl-[acyl-carrier protein] <=> But-2-enoyl-[acyl-carrier protein] + H2O (R04428, EC 4.2.1.59). Catalysed by 3-hydroxyacyl-[acyl-carrier-protein] dehydratase: fabZ (GJV85_04820).
Butyryl-[acp] + Malonyl-[acyl-carrier protein] => 3-Oxohexanoyl-[acp]. Butyryl-[acp] + Malonyl-[acyl-carrier protein] <=> 3-Oxohexanoyl-[acp] + CO2 + Acyl-carrier protein (R04952, EC 2.3.1.179). Catalysed by 3-oxoacyl-[acyl-carrier-protein] synthase II: GJV85_02940.
3-Oxohexanoyl-[acp] <=> (3R)-3-Hydroxyhexanoyl-[acyl-carrier protein]. (3R)-3-Hydroxyhexanoyl-[acyl-carrier protein] + NADP+ <=> 3-Oxohexanoyl-[acp] + NADPH + H+ (R04953, EC 1.1.1.100). Catalysed by 3-oxoacyl-[acyl-carrier protein] reductase: fabG.
(3R)-3-Hydroxyhexanoyl-[acyl-carrier protein] <=> trans-Hex-2-enoyl-[acp]. (3R)-3-Hydroxyhexanoyl-[acyl-carrier protein] <=> trans-Hex-2-enoyl-[acp] + H2O (R04954, EC 4.2.1.59). Catalysed by 3-hydroxyacyl-[acyl-carrier-protein] dehydratase: fabZ.
Hexanoyl-[acp] + Malonyl-[acyl-carrier protein] => 3-Oxooctanoyl-[acp]. Hexanoyl-[acp] + Malonyl-[acyl-carrier protein] <=> 3-Oxooctanoyl-[acp] + CO2 + Acyl-carrier protein (R04957, EC 2.3.1.179). Catalysed by 3-oxoacyl-[acyl-carrier-protein] synthase II: GJV85_02940.
3-Oxooctanoyl-[acp] <=> (3R)-3-Hydroxyoctanoyl-[acyl-carrier protein]. (3R)-3-Hydroxyoctanoyl-[acyl-carrier protein] + NADP+ <=> 3-Oxooctanoyl-[acp] + NADPH + H+ (R04536, EC 1.1.1.100). Catalysed by 3-oxoacyl-[acyl-carrier protein] reductase: fabG.
(3R)-3-Hydroxyoctanoyl-[acyl-carrier protein] <=> trans-Oct-2-enoyl-[acp]. (3R)-3-Hydroxyoctanoyl-[acyl-carrier protein] <=> trans-Oct-2-enoyl-[acp] + H2O (R04537, EC 4.2.1.59). Catalysed by 3-hydroxyacyl-[acyl-carrier-protein] dehydratase: fabZ.
Octanoyl-[acp] + Malonyl-[acyl-carrier protein] => 3-Oxodecanoyl-[acp]. Octanoyl-[acp] + Malonyl-[acyl-carrier protein] <=> 3-Oxodecanoyl-[acp] + CO2 + Acyl-carrier protein (R04960, EC 2.3.1.179). Catalysed by 3-oxoacyl-[acyl-carrier-protein] synthase II: GJV85_02940.
3-Oxodecanoyl-[acp] <=> (3R)-3-Hydroxydecanoyl-[acyl-carrier protein]. (3R)-3-Hydroxydecanoyl-[acyl-carrier protein] + NADP+ <=> 3-Oxodecanoyl-[acp] + NADPH (R04534, EC 1.1.1.100). Catalysed by 3-oxoacyl-[acyl-carrier protein] reductase: fabG.
(3R)-3-Hydroxydecanoyl-[acyl-carrier protein] <=> trans-Dec-2-enoyl-[acp]. (3R)-3-Hydroxydecanoyl-[acyl-carrier protein] <=> trans-Dec-2-enoyl-[acp] + H2O (R04535, EC 4.2.1.59). Catalysed by 3-hydroxyacyl-[acyl-carrier-protein] dehydratase: fabZ.
Decanoyl-[acp] + Malonyl-[acyl-carrier protein] => 3-Oxododecanoyl-[acp]. Decanoyl-[acp] + Malonyl-[acyl-carrier protein] <=> 3-Oxododecanoyl-[acp] + CO2 + Acyl-carrier protein (R04963, EC 2.3.1.179). Catalysed by 3-oxoacyl-[acyl-carrier-protein] synthase II: GJV85_02940.
3-Oxododecanoyl-[acp] <=> (3R)-3-Hydroxydodecanoyl-[acyl-carrier protein]. (3R)-3-Hydroxydodecanoyl-[acyl-carrier protein] + NADP+ <=> 3-Oxododecanoyl-[acp] + NADPH + H+ (R04964, EC 1.1.1.100). Catalysed by 3-oxoacyl-[acyl-carrier protein] reductase: fabG.
(3R)-3-Hydroxydodecanoyl-[acyl-carrier protein] <=> trans-Dodec-2-enoyl-[acp]. (3R)-3-Hydroxydodecanoyl-[acyl-carrier protein] <=> trans-Dodec-2-enoyl-[acp] + H2O (R04965, EC 4.2.1.59). Catalysed by 3-hydroxyacyl-[acyl-carrier-protein] dehydratase: fabZ.
Dodecanoyl-[acyl-carrier protein] + Malonyl-[acyl-carrier protein] => 3-Oxotetradecanoyl-[acp]. Dodecanoyl-[acyl-carrier protein] + Malonyl-[acyl-carrier protein] <=> 3-Oxotetradecanoyl-[acp] + CO2 + Acyl-carrier protein (R04726, EC 2.3.1.179). Catalysed by 3-oxoacyl-[acyl-carrier-protein] synthase II: GJV85_02940.
3-Oxotetradecanoyl-[acp] <=> (3R)-3-Hydroxytetradecanoyl-[acyl-carrier protein]. (3R)-3-Hydroxytetradecanoyl-[acyl-carrier protein] + NADP+ <=> 3-Oxotetradecanoyl-[acp] + NADPH + H+ (R04566, EC 1.1.1.100). Catalysed by 3-oxoacyl-[acyl-carrier protein] reductase: fabG.
(3R)-3-Hydroxytetradecanoyl-[acyl-carrier protein] <=> trans-Tetradec-2-enoyl-[acp]. (3R)-3-Hydroxytetradecanoyl-[acyl-carrier protein] <=> trans-Tetradec-2-enoyl-[acp] + H2O (R04568, EC 4.2.1.59). Catalysed by 3-hydroxyacyl-[acyl-carrier-protein] dehydratase: fabZ.
Tetradecanoyl-[acp] + Malonyl-[acyl-carrier protein] => 3-Oxohexadecanoyl-[acp]. Tetradecanoyl-[acp] + Malonyl-[acyl-carrier protein] <=> 3-Oxohexadecanoyl-[acp] + CO2 + Acyl-carrier protein (R04968, EC 2.3.1.179). Catalysed by 3-oxoacyl-[acyl-carrier-protein] synthase II: GJV85_02940.
3-Oxohexadecanoyl-[acp] <=> (3R)-3-Hydroxypalmitoyl-[acyl-carrier protein]. (3R)-3-Hydroxypalmitoyl-[acyl-carrier protein] + NADP+ <=> 3-Oxohexadecanoyl-[acp] + NADPH + H+ (R04543, EC 1.1.1.100). Catalysed by 3-oxoacyl-[acyl-carrier protein] reductase: fabG.
(3R)-3-Hydroxypalmitoyl-[acyl-carrier protein] <=> trans-Hexadec-2-enoyl-[acp]. (3R)-3-Hydroxypalmitoyl-[acyl-carrier protein] <=> trans-Hexadec-2-enoyl-[acp] + H2O (R04544, EC 4.2.1.59). Catalysed by 3-hydroxyacyl-[acyl-carrier-protein] dehydratase: fabZ.
Hexadecanoic acid => Palmitoyl-CoA. ATP + Hexadecanoic acid + CoA <=> AMP + Palmitoyl-CoA + Diphosphate (R01280, EC 6.2.1.3). Catalysed by long-chain-fatty-acid---CoA ligase: GJV85_03595, GJV85_06945.
Acyl-[acyl-carrier protein] + Malonyl-[acyl-carrier protein] => 3-Oxoacyl-[acyl-carrier protein]. Acyl-[acyl-carrier protein] + Malonyl-[acyl-carrier protein] <=> 3-Oxoacyl-[acyl-carrier protein] + CO2 + Acyl-carrier protein (R02768, EC 2.3.1.179). Catalysed by 3-oxoacyl-[acyl-carrier-protein] synthase II: GJV85_02940.
3-Oxoacyl-[acyl-carrier protein] <=> (3R)-3-Hydroxyacyl-[acyl-carrier protein]. (3R)-3-Hydroxyacyl-[acyl-carrier protein] + NADP+ <=> 3-Oxoacyl-[acyl-carrier protein] + NADPH + H+ (R02767, EC 1.1.1.100). Catalysed by 3-oxoacyl-[acyl-carrier protein] reductase: fabG.
(3R)-3-Hydroxyacyl-[acyl-carrier protein] <=> trans-2,3-Dehydroacyl-[acyl-carrier protein]. (3R)-3-Hydroxyacyl-[acyl-carrier protein] <=> trans-2,3-Dehydroacyl-[acyl-carrier protein] + H2O (R10208, EC 4.2.1.59). Catalysed by 3-hydroxyacyl-[acyl-carrier-protein] dehydratase: fabZ.
Hexadecanoyl-[acp] + Malonyl-[acyl-carrier protein] => 3-Oxostearoyl-[acp]. Hexadecanoyl-[acp] + Malonyl-[acyl-carrier protein] <=> 3-Oxostearoyl-[acp] + Acyl-carrier protein + CO2 (R07762, EC 2.3.1.179). Catalysed by 3-oxoacyl-[acyl-carrier-protein] synthase II: GJV85_02940.
3-Oxostearoyl-[acp] <=> (3R)-3-Hydroxyoctadecanoyl-[acyl-carrier protein]. 3-Oxostearoyl-[acp] + NADPH + H+ <=> (3R)-3-Hydroxyoctadecanoyl-[acyl-carrier protein] + NADP+ (R07763, EC 1.1.1.100). Catalysed by 3-oxoacyl-[acyl-carrier protein] reductase: fabG.
(3R)-3-Hydroxyoctadecanoyl-[acyl-carrier protein] <=> (2E)-Octadecenoyl-[acp]. (3R)-3-Hydroxyoctadecanoyl-[acyl-carrier protein] <=> (2E)-Octadecenoyl-[acp] + H2O (R07764, EC 2.3.1.-, 4.2.1.-). Catalysed by 3-hydroxyacyl-[acyl-carrier-protein] dehydratase: fabZ.
Long-chain fatty acid => Long-chain acyl-CoA. ATP + Long-chain fatty acid + CoA <=> AMP + Diphosphate + Long-chain acyl-CoA (R00390, EC 6.2.1.3). Catalysed by long-chain-fatty-acid---CoA ligase: GJV85_03595, GJV85_06945.

Compounds on the reference map, across all species:
Acetyl-CoA; Malonyl-CoA; Palmitoyl-CoA; Acyl-[acyl-carrier protein]; Acyl-carrier protein; Hexadecanoic acid; Malonate; Long-chain fatty acid; 3-Oxoacyl-[acyl-carrier protein]; trans-2,3-Dehydroacyl-[acyl-carrier protein]; (9Z)-Octadecenoic acid; Oleoyl-[acyl-carrier protein]; Malonyl-[acyl-carrier protein]; (3R)-3-Hydroxyacyl-[acyl-carrier protein]; Octadecanoic acid; Decanoic acid; Dodecanoic acid; Long-chain acyl-CoA; Acetyl-[acyl-carrier protein]; Octadecanoyl-[acyl-carrier protein]; cis-Dec-3-enoyl-[acp]; But-2-enoyl-[acyl-carrier protein]; (3R)-3-Hydroxybutanoyl-[acyl-carrier protein]; (3R)-3-Hydroxydecanoyl-[acyl-carrier protein]; (3R)-3-Hydroxyoctanoyl-[acyl-carrier protein]; (3R)-3-Hydroxypalmitoyl-[acyl-carrier protein]; (3R)-3-Hydroxytetradecanoyl-[acyl-carrier protein]; Dodecanoyl-[acyl-carrier protein]; Acetoacetyl-[acp]; Butyryl-[acp]; 3-Oxohexanoyl-[acp]; (3R)-3-Hydroxyhexanoyl-[acyl-carrier protein]; trans-Hex-2-enoyl-[acp]; Hexanoyl-[acp]; 3-Oxooctanoyl-[acp]; trans-Oct-2-enoyl-[acp]; Octanoyl-[acp]; 3-Oxodecanoyl-[acp]; trans-Dec-2-enoyl-[acp]; Decanoyl-[acp]; 3-Oxododecanoyl-[acp]; (3R)-3-Hydroxydodecanoyl-[acyl-carrier protein]; trans-Dodec-2-enoyl-[acp]; 3-Oxotetradecanoyl-[acp]; trans-Tetradec-2-enoyl-[acp]; Tetradecanoyl-[acp]; 3-Oxohexadecanoyl-[acp]; trans-Hexadec-2-enoyl-[acp]; Hexadecanoyl-[acp]; Octanoic acid; Tetradecanoic acid; (9Z)-Hexadecenoic acid; 3-Oxostearoyl-[acp]; (3R)-3-Hydroxyoctadecanoyl-[acyl-carrier protein]; (2E)-Octadecenoyl-[acp]; Hexadecenoyl-[acyl-carrier protein]; Long-chain acyl-[acyl-carrier protein]; n-7 Unsaturated acyl-[acyl-carrier protein]

Modules complete in this genome:
beta-Oxidation, acyl-CoA synthesis (M00086)

Related pathways:
Citrate cycle (TCA cycle); Mycolic acid biosynthesis; beta-Alanine metabolism; Glycerolipid metabolism; Glycerophospholipid metabolism; Pyruvate metabolism
